Threonine and Lysine Metabolism in Coleofasciculus chthonoplastes PCC 7420
Subsystem of EMBL GEMs Coleofasciculus chthonoplastes PCC 7420, a genome-scale metabolic model of Coleofasciculus chthonoplastes PCC 7420. It holds 12 reactions and 14 genes.
The model file names no subsystems; reactions are grouped by the subsystem or pathway that their identifiers have in BiGG, VMH, KEGG or MetaCyc, so a group may be only a fragment of its pathway.

1. Aspartate kinase (ASPK), EC 2.7.2.4
   L-Aspartate + ATP ⇌ 4-Phospho-L-aspartate + ADP  (cytosol)
   Genes: WP_006100810.1

2. L-allo-threonine dehydrogenase (ATHRDHr), EC 1.1.1.381
   L-Allo-threonine + NADP+ ⇌ L-2-Amino-3-oxobutanoate + H+ + NADPH  (cytosol)
   Genes: WP_006098048.1

3. Dihydrodipicolinate synthase (DHDPS)
   L-Aspartate 4-semialdehyde + Pyruvate → 2,3-Dihydrodipicolinate + H+ + 2 H2O  (cytosol)
   Genes: WP_044209978.1

4. Dihydrodipicolinate reductase (NADPH) (DHDPRy), EC 1.3.1.26
   2,3-Dihydrodipicolinate + H+ + NADPH → NADP+ + 2,3,4,5-Tetrahydrodipicolinate  (cytosol)
   Genes: WP_006100377.1

5. Tetrahydrodipicolinate succinylase (THDPS), EC 2.3.1.117
   H2O + Succinyl-CoA + 2,3,4,5-Tetrahydrodipicolinate → CoA + N-Succinyl-2-L-amino-6-oxoheptanedioate  (cytosol)

6. Succinyldiaminopimelate transaminase (SDPTA), EC 2.6.1.17
   2-Oxoglutarate + N-Succinyl-LL-2,6-diaminoheptanedioate ⇌ L-Glutamate + N-Succinyl-2-L-amino-6-oxoheptanedioate  (cytosol)
   Genes: WP_006099023.1 or WP_006105528.1

7. Homoserine kinase (HSK), EC 2.7.1.39
   ATP + L-Homoserine → ADP + H+ + O-Phospho-L-homoserine  (cytosol)
   Genes: WP_006099059.1

8. Threonine synthase (THRS), EC 4.2.3.1
   H2O + O-Phospho-L-homoserine → Phosphate + L-Threonine  (cytosol)
   Genes: WP_006101519.1 or WP_006101960.1 or WP_006104219.1

9. Succinyl-diaminopimelate desuccinylase (SDPDS), EC 3.5.1.18
   H2O + N-Succinyl-LL-2,6-diaminoheptanedioate → LL-2,6-Diaminoheptanedioate + Succinate  (cytosol)

10. Diaminopimelate epimerase (DAPE), EC 5.1.1.7
   LL-2,6-Diaminoheptanedioate ⇌ Meso-2,6-Diaminoheptanedioate  (cytosol)
   Genes: WP_044204242.1

11. Diaminopimelate decarboxylase (DAPDC), EC 4.1.1.20
   Meso-2,6-Diaminoheptanedioate + H+ → CO2 + L-Lysine  (cytosol)
   Genes: WP_006102861.1 or WP_006103994.1

12. Lysine decarboxylase (LYSDC), EC 4.1.1.18
   H+ + L-Lysine → 1,5-Diaminopentane + CO2  (cytosol)
   Genes: WP_006105268.1